DNA damage response > mismatch repair (MMR) > MLH1-PMS1 heterodimer
Zea mays, MapMan bin assignment (PLAZA 5.0)

Identifier: 14.7.2
Parent bin: DNA damage response > mismatch repair (MMR)
Child terms with annotated genes: DNA damage response > mismatch repair (MMR) > MLH1-PMS1 heterodimer > component MLH1 (1); DNA damage response > mismatch repair (MMR) > MLH1-PMS1 heterodimer > component PMS1 (1)

DNA damage response > mismatch repair (MMR) > MLH1-PMS1 heterodimer > component MLH1 (1):
- LOC103636271 (DNA mismatch repair protein MLH1)

DNA damage response > mismatch repair (MMR) > MLH1-PMS1 heterodimer > component PMS1 (1):
- LOC103653697 (DNA mismatch repair protein PMS1)
